Pathway: Bacterial invasion of epithelial cells - Panicum hallii (Hall's panicgrass)
KEGG pathway phai05100
Organism: Panicum hallii (Hall's panicgrass) (Eukaryotes > Plants > Monocots > Grass family)
The steps and any description are KEGG's general ones. This genome's genes are matched to them by orthology.
Class: Human Diseases > Infectious disease: bacterial

Many pathogenic bacteria can invade phagocytic and non-phagocytic cells and colonize them intracellularly, then become disseminated to other cells. Invasive bacteria induce their own uptake by non-phagocytic host cells (e.g. epithelial cells) using two mechanisms referred to as zipper model and trigger model. Listeria, Staphylococcus, Streptococcus, and Yersinia are examples of bacteria that enter using the zipper model. These bacteria express proteins on their surfaces that interact with cellular receptors, initiating signalling cascades that result in close apposition of the cellular membrane around the entering bacteria. Shigella and Salmonella are the examples of bacteria entering cells using the trigger model. These bacteria use type III secretion systems to inject protein effectors that interact with the actin cytoskeleton.

Genes
* 112881371: rac-like GTP-binding protein 3 [K04392]
* 112883617: rac-like GTP-binding protein 6 [K04392]
* 112884074: rac-like GTP-binding protein 2 [K04392]
* 112885888: rac-like GTP-binding protein 5 [K04392]
* 112886573: rac-like GTP-binding protein 1 [K04392]
* 112889051: rac-like GTP-binding protein 4 [K04392]
* 112893109: rac-like GTP-binding protein 7 [K04392]
* 112903263: actin-related protein 2 [K17260]
* 112878898: actin-related protein 3 [K18584]
* 112896552: actin-related protein 3-like [K18584]
* 112898068: actin-related protein 2/3 complex subunit 1B-like [K05757]
* 112893466: actin-related protein 2/3 complex subunit 2A [K05758]
* 112901112: actin-related protein 2/3 complex subunit 2B-like isoform X1 [K05758]
* 112878276: actin-related protein 2/3 complex subunit 3 [K05756]
* 112875225: actin-related protein 2/3 complex subunit 4 [K05755]
* 112879988: actin-related protein 2/3 complex subunit 5A-like [K05754]
* 112902766: actin-related protein 2/3 complex subunit 5A-like [K05754]
* 112890565: dynamin-2A-like [K01528; EC 3.6.5.5]
* 112896279: dynamin-2A-like isoform X1 [K01528; EC 3.6.5.5]
* 112903061: dynamin-2A-like [K01528; EC 3.6.5.5]
* 112878634: clathrin heavy chain 1-like [K04646]
* 112903487: clathrin heavy chain 1 [K04646]
